Fatty acid biosynthesis in Anopheles gambiae

Class: Lipid metabolism. Proteins placed by automatic annotation (unreviewed entries).

Member: 3-hydroxyacyl-[acyl-carrier-protein] dehydratase (EC 4.2.1.59); 3-oxoacyl-[acyl-carrier-protein] reductase (EC 1.1.1.100); beta-ketoacyl-[acyl-carrier-protein] synthase I (EC 2.3.1.41); enoyl-[acyl-carrier-protein] reductase (NADPH, Re-specific) (EC 1.3.1.39); enoyl-[acyl-carrier-protein] reductase (EC 1.3.1.104); oleoyl-[acyl-carrier-protein] hydrolase (EC 3.1.2.14); [acyl-carrier-protein] S-acetyltransferase (EC 2.3.1.38). Genes: AGAP009176 (A0A1S4H145)
  a (3R)-hydroxyacyl-[ACP] = a (2E)-enoyl-[ACP] + H2O [RHEA:13097]
  (3R)-hydroxydecanoyl-[ACP] = (2E)-decenoyl-[ACP] + H2O [RHEA:41860]
  a (3R)-hydroxyacyl-[ACP] + NADP(+) = a 3-oxoacyl-[ACP] + NADPH + H(+) [RHEA:17397]
  a fatty acyl-[ACP] + malonyl-[ACP] + H(+) = a 3-oxoacyl-[ACP] + holo-[ACP] + CO2 [RHEA:22836]
  hexanoyl-[ACP] + malonyl-[ACP] + H(+) = 3-oxooctanoyl-[ACP] + holo-[ACP] + CO2 [RHEA:41836]
  decanoyl-[ACP] + malonyl-[ACP] + H(+) = 3-oxododecanoyl-[ACP] + holo-[ACP] + CO2 [RHEA:41868]
  dodecanoyl-[ACP] + malonyl-[ACP] + H(+) = 3-oxotetradecanoyl-[ACP] + holo-[ACP] + CO2 [RHEA:41884]
  octanoyl-[ACP] + malonyl-[ACP] + H(+) = 3-oxodecanoyl-[ACP] + holo-[ACP] + CO2 [RHEA:41852]
  tetradecanoyl-[ACP] + malonyl-[ACP] + H(+) = 3-oxohexadecanoyl-[ACP] + holo-[ACP] + CO2 [RHEA:41900]
  butanoyl-[ACP] + malonyl-[ACP] + H(+) = 3-oxohexanoyl-[ACP] + holo-[ACP] + CO2 [RHEA:41820]
  a 2,3-saturated acyl-[ACP] + NADP(+) = a (2E)-enoyl-[ACP] + NADPH + H(+) [RHEA:22564]
  (3R)-hydroxyhexadecanoyl-[ACP] = (2E)-hexadecenoyl-[ACP] + H2O [RHEA:41908]
  3-oxohexanoyl-[ACP] + NADPH + H(+) = (3R)-hydroxyhexanoyl-[ACP] + NADP(+) [RHEA:41824]
  hexadecanoyl-[ACP] + malonyl-[ACP] + H(+) = 3-oxooctadecanoyl-[ACP] + holo-[ACP] + CO2 [RHEA:41916]
  (3R)-hydroxytetradecanoyl-[ACP] = (2E)-tetradecenoyl-[ACP] + H2O [RHEA:41892]
  3-oxohexadecanoyl-[ACP] + NADPH + H(+) = (3R)-hydroxyhexadecanoyl-[ACP] + NADP(+) [RHEA:41904]
  (3R)-hydroxyoctanoyl-[ACP] = (2E)-octenoyl-[ACP] + H2O [RHEA:41844]
  (2E)-butenoyl-[ACP] + NADPH + H(+) = butanoyl-[ACP] + NADP(+) [RHEA:41812]
  3-oxooctanoyl-[ACP] + NADPH + H(+) = (3R)-hydroxyoctanoyl-[ACP] + NADP(+) [RHEA:41840]
  (3R)-hydroxydodecanoyl-[ACP] = (2E)-dodecenoyl-[ACP] + H2O [RHEA:41876]
  3-oxobutanoyl-[ACP] + NADPH + H(+) = (3R)-hydroxybutanoyl-[ACP] + NADP(+) [RHEA:41804]
  (3R)-hydroxyhexanoyl-[ACP] = (2E)-hexenoyl-[ACP] + H2O [RHEA:41828]
  3-oxodecanoyl-[ACP] + NADPH + H(+) = (3R)-hydroxydecanoyl-[ACP] + NADP(+) [RHEA:41856]
  (3R)-hydroxybutanoyl-[ACP] = (2E)-butenoyl-[ACP] + H2O [RHEA:41808]
  hexadecanoyl-[ACP] + H2O = hexadecanoate + holo-[ACP] + H(+) [RHEA:41932]
  (2E)-hexenoyl-[ACP] + NADPH + H(+) = hexanoyl-[ACP] + NADP(+) [RHEA:41832]
  (2E)-hexadecenoyl-[ACP] + NADPH + H(+) = hexadecanoyl-[ACP] + NADP(+) [RHEA:41912]
  tetradecanoyl-[ACP] + H2O = tetradecanoate + holo-[ACP] + H(+) [RHEA:30123]
  holo-[ACP] + acetyl-CoA = acetyl-[ACP] + CoA [RHEA:41788]
  (2E)-octadecenoyl-[ACP] + NADPH + H(+) = octadecanoyl-[ACP] + NADP(+) [RHEA:41928]
  3-oxododecanoyl-[ACP] + NADPH + H(+) = (3R)-hydroxydodecanoyl-[ACP] + NADP(+) [RHEA:41872]
  (2E)-decenoyl-[ACP] + NADPH + H(+) = decanoyl-[ACP] + NADP(+) [RHEA:41864]
  (2E)-dodecenoyl-[ACP] + NADPH + H(+) = dodecanoyl-[ACP] + NADP(+) [RHEA:41880]
  acetyl-[ACP] + malonyl-[ACP] + H(+) = 3-oxobutanoyl-[ACP] + holo-[ACP] + CO2 [RHEA:41800]
  3-oxotetradecanoyl-[ACP] + NADPH + H(+) = (3R)-hydroxytetradecanoyl-[ACP] + NADP(+) [RHEA:41888]
  3-oxooctadecanoyl-[ACP] + NADPH + H(+) = (3R)-hydroxyoctadecanoyl-[ACP] + NADP(+) [RHEA:41920]
  (2E)-tetradecenoyl-[ACP] + NADPH + H(+) = tetradecanoyl-[ACP] + NADP(+) [RHEA:41896]
  (2E)-octenoyl-[ACP] + NADPH + H(+) = octanoyl-[ACP] + NADP(+) [RHEA:41848]
  (3R)-hydroxyoctadecanoyl-[ACP] = (2E)-octadecenoyl-[ACP] + H2O [RHEA:41924]
Member: 3-hydroxyacyl-[acyl-carrier-protein] dehydratase (EC 4.2.1.59); 3-oxoacyl-[acyl-carrier-protein] reductase (EC 1.1.1.100); beta-ketoacyl-[acyl-carrier-protein] synthase I (EC 2.3.1.41); enoyl-[acyl-carrier-protein] reductase (NADPH, Re-specific) (EC 1.3.1.39); enoyl-[acyl-carrier-protein] reductase (EC 1.3.1.104); oleoyl-[acyl-carrier-protein] hydrolase (EC 3.1.2.14); [acyl-carrier-protein] S-acetyltransferase (EC 2.3.1.38). Genes: 1281226 (Q7PYE4)
  a (3R)-hydroxyacyl-[ACP] = a (2E)-enoyl-[ACP] + H2O [RHEA:13097]
  (3R)-hydroxydecanoyl-[ACP] = (2E)-decenoyl-[ACP] + H2O [RHEA:41860]
  a (3R)-hydroxyacyl-[ACP] + NADP(+) = a 3-oxoacyl-[ACP] + NADPH + H(+) [RHEA:17397]
  a fatty acyl-[ACP] + malonyl-[ACP] + H(+) = a 3-oxoacyl-[ACP] + holo-[ACP] + CO2 [RHEA:22836]
  hexanoyl-[ACP] + malonyl-[ACP] + H(+) = 3-oxooctanoyl-[ACP] + holo-[ACP] + CO2 [RHEA:41836]
  decanoyl-[ACP] + malonyl-[ACP] + H(+) = 3-oxododecanoyl-[ACP] + holo-[ACP] + CO2 [RHEA:41868]
  tetradecanoyl-[ACP] + malonyl-[ACP] + H(+) = 3-oxohexadecanoyl-[ACP] + holo-[ACP] + CO2 [RHEA:41900]
  dodecanoyl-[ACP] + malonyl-[ACP] + H(+) = 3-oxotetradecanoyl-[ACP] + holo-[ACP] + CO2 [RHEA:41884]
  octanoyl-[ACP] + malonyl-[ACP] + H(+) = 3-oxodecanoyl-[ACP] + holo-[ACP] + CO2 [RHEA:41852]
  butanoyl-[ACP] + malonyl-[ACP] + H(+) = 3-oxohexanoyl-[ACP] + holo-[ACP] + CO2 [RHEA:41820]
  a 2,3-saturated acyl-[ACP] + NADP(+) = a (2E)-enoyl-[ACP] + NADPH + H(+) [RHEA:22564]
  (3R)-hydroxyhexadecanoyl-[ACP] = (2E)-hexadecenoyl-[ACP] + H2O [RHEA:41908]
  3-oxohexanoyl-[ACP] + NADPH + H(+) = (3R)-hydroxyhexanoyl-[ACP] + NADP(+) [RHEA:41824]
  hexadecanoyl-[ACP] + malonyl-[ACP] + H(+) = 3-oxooctadecanoyl-[ACP] + holo-[ACP] + CO2 [RHEA:41916]
  (3R)-hydroxybutanoyl-[ACP] = (2E)-butenoyl-[ACP] + H2O [RHEA:41808]
  3-oxooctanoyl-[ACP] + NADPH + H(+) = (3R)-hydroxyoctanoyl-[ACP] + NADP(+) [RHEA:41840]
  (3R)-hydroxytetradecanoyl-[ACP] = (2E)-tetradecenoyl-[ACP] + H2O [RHEA:41892]
  (3R)-hydroxyhexanoyl-[ACP] = (2E)-hexenoyl-[ACP] + H2O [RHEA:41828]
  3-oxodecanoyl-[ACP] + NADPH + H(+) = (3R)-hydroxydecanoyl-[ACP] + NADP(+) [RHEA:41856]
  3-oxobutanoyl-[ACP] + NADPH + H(+) = (3R)-hydroxybutanoyl-[ACP] + NADP(+) [RHEA:41804]
  (3R)-hydroxyoctanoyl-[ACP] = (2E)-octenoyl-[ACP] + H2O [RHEA:41844]
  3-oxohexadecanoyl-[ACP] + NADPH + H(+) = (3R)-hydroxyhexadecanoyl-[ACP] + NADP(+) [RHEA:41904]
  (3R)-hydroxydodecanoyl-[ACP] = (2E)-dodecenoyl-[ACP] + H2O [RHEA:41876]
  (2E)-butenoyl-[ACP] + NADPH + H(+) = butanoyl-[ACP] + NADP(+) [RHEA:41812]
  (2E)-hexenoyl-[ACP] + NADPH + H(+) = hexanoyl-[ACP] + NADP(+) [RHEA:41832]
  (2E)-hexadecenoyl-[ACP] + NADPH + H(+) = hexadecanoyl-[ACP] + NADP(+) [RHEA:41912]
  hexadecanoyl-[ACP] + H2O = hexadecanoate + holo-[ACP] + H(+) [RHEA:41932]
  (2E)-tetradecenoyl-[ACP] + NADPH + H(+) = tetradecanoyl-[ACP] + NADP(+) [RHEA:41896]
  holo-[ACP] + acetyl-CoA = acetyl-[ACP] + CoA [RHEA:41788]
  3-oxooctadecanoyl-[ACP] + NADPH + H(+) = (3R)-hydroxyoctadecanoyl-[ACP] + NADP(+) [RHEA:41920]
  acetyl-[ACP] + malonyl-[ACP] + H(+) = 3-oxobutanoyl-[ACP] + holo-[ACP] + CO2 [RHEA:41800]
  3-oxotetradecanoyl-[ACP] + NADPH + H(+) = (3R)-hydroxytetradecanoyl-[ACP] + NADP(+) [RHEA:41888]
  (2E)-decenoyl-[ACP] + NADPH + H(+) = decanoyl-[ACP] + NADP(+) [RHEA:41864]
  (2E)-dodecenoyl-[ACP] + NADPH + H(+) = dodecanoyl-[ACP] + NADP(+) [RHEA:41880]
  tetradecanoyl-[ACP] + H2O = tetradecanoate + holo-[ACP] + H(+) [RHEA:30123]
  3-oxododecanoyl-[ACP] + NADPH + H(+) = (3R)-hydroxydodecanoyl-[ACP] + NADP(+) [RHEA:41872]
  (2E)-octenoyl-[ACP] + NADPH + H(+) = octanoyl-[ACP] + NADP(+) [RHEA:41848]
  (3R)-hydroxyoctadecanoyl-[ACP] = (2E)-octadecenoyl-[ACP] + H2O [RHEA:41924]
  (2E)-octadecenoyl-[ACP] + NADPH + H(+) = octadecanoyl-[ACP] + NADP(+) [RHEA:41928]
Member: very-long-chain (3R)-3-hydroxyacyl-CoA dehydratase (EC 4.2.1.134). Genes: 1271555 (Q7PS69), 1271554 (Q7QFV7)
  a very-long-chain (3R)-3-hydroxyacyl-CoA = a very-long-chain (2E)-enoyl-CoA + H2O [RHEA:45812]
Other members. Genes: 1276334 (Q7PNS5)
